Predicted complex CDH16-FANCB-FANCC-FANCL
Organism: Homo sapiens
Complex Portal accession: CPX-19256

Components:
- CDH16 (Cadherin-16, UniProt O75309)
- FANCC (Fanconi anemia group C protein, UniProt Q00597)
- FANCB (Fanconi anemia group B protein, UniProt Q8NB91)
- FANCL (E3 ubiquitin-protein ligase FANCL, UniProt Q9NW38)

hu.MAP: huMAP3_13765.1
Evidence: machine learning method evidence used in automatic assertion (ECO:0008004)